A KEGG organism pathway
Organism: Chromobacterium vaccinii (Prokaryotes > Bacteria > Betaproteobacteria > Chromobacterium)
Genes are placed on KEGG's reference pathway by orthology. The organism may not use every step.
Only part of this genome's gene assignments is listed here.

Reaction sequence 1:
1. L-Arginine => N2-Succinyl-L-arginine. Succinyl-CoA + L-Arginine <=> CoA + N2-Succinyl-L-arginine (R00832, EC 2.3.1.109). Catalysed by arginine N-succinyltransferase: BKX93_20665, BKX93_20670.
2. N2-Succinyl-L-arginine => N2-Succinyl-L-ornithine. N2-Succinyl-L-arginine + 2 H2O <=> N2-Succinyl-L-ornithine + CO2 + 2 Ammonia (R04189, EC 3.5.3.23). Catalysed by succinylarginine dihydrolase: BKX93_20680.
3. N2-Succinyl-L-ornithine => N-Succinyl-L-glutamate 5-semialdehyde. N2-Succinyl-L-ornithine + 2-Oxoglutarate <=> N-Succinyl-L-glutamate 5-semialdehyde + L-Glutamate (R04217, EC 2.6.1.81). Catalysed by succinylornithine aminotransferase: BKX93_20660.
4. N-Succinyl-L-glutamate 5-semialdehyde => N-Succinyl-L-glutamate. N-Succinyl-L-glutamate 5-semialdehyde + NAD+ + H2O <=> N-Succinyl-L-glutamate + NADH + H+ (R05049, EC 1.2.1.71). Catalysed by succinylglutamic semialdehyde dehydrogenase: BKX93_20675.
5. N-Succinyl-L-glutamate => L-Glutamate. N-Succinyl-L-glutamate + H2O <=> L-Glutamate + Succinate (R00411, EC 3.5.1.96). Catalysed by succinylglutamate desuccinylase: BKX93_05065.

Reaction sequence 2:
1. L-Glutamate => L-Glutamyl 5-phosphate. ATP + L-Glutamate <=> ADP + L-Glutamyl 5-phosphate (R00239, EC 2.7.2.11). Catalysed by glutamate 5-kinase: BKX93_16385.
2. L-Glutamyl 5-phosphate => L-Glutamate 5-semialdehyde. L-Glutamate 5-semialdehyde + Orthophosphate + NADP+ <=> L-Glutamyl 5-phosphate + NADPH + H+ (R03313, EC 1.2.1.41). Catalysed by glutamate-5-semialdehyde dehydrogenase: BKX93_15940.
3. L-Glutamate 5-semialdehyde <=> (S)-1-Pyrroline-5-carboxylate. L-Glutamate 5-semialdehyde <=> (S)-1-Pyrroline-5-carboxylate + H2O (R03314). Non-enzymatic.
4. (S)-1-Pyrroline-5-carboxylate <=> L-Proline. L-Proline + NADP+ <=> (S)-1-Pyrroline-5-carboxylate + NADPH + H+ (R01251, EC 1.5.1.2). Catalysed by pyrroline-5-carboxylate reductase: BKX93_14535.

Reaction sequence 3:
1. L-Proline => (S)-1-Pyrroline-5-carboxylate. L-Proline + Quinone <=> (S)-1-Pyrroline-5-carboxylate + Hydroquinone (R01253, EC 1.5.5.2). Catalysed by RHH-type transcriptional regulator, proline utilization regulon repressor / proline dehydrogenase / delta 1-pyrroline-5-carboxylate dehydrogenase: putA (BKX93_20895).
2. (S)-1-Pyrroline-5-carboxylate <=> L-Glutamate 5-semialdehyde. L-Glutamate 5-semialdehyde <=> (S)-1-Pyrroline-5-carboxylate + H2O (R03314). Non-enzymatic.
3. L-Glutamate 5-semialdehyde => L-Glutamate. L-Glutamate 5-semialdehyde + NADP+ + H2O <=> L-Glutamate + NADPH + H+ (R13148, EC 1.2.1.88). Catalysed by RHH-type transcriptional regulator, proline utilization regulon repressor / proline dehydrogenase / delta 1-pyrroline-5-carboxylate dehydrogenase: putA.

Reaction sequence 4 (genes listed for only part of it):
1. L-Arginine => Agmatine. L-Arginine <=> Agmatine + CO2 (R00566, EC 4.1.1.19). Catalysed by arginine decarboxylase: BKX93_17325; arginine decarboxylase: BKX93_00190, BKX93_05060.
2. Agmatine => Putrescine. Agmatine + H2O <=> Putrescine + Urea (R01157, EC 3.5.3.11). Catalysed by agmatinase: BKX93_10535.
3. New starting compound: S-Adenosyl-L-methionine => S-Adenosylmethioninamine. Reaction R00178.
4. S-Adenosylmethioninamine + Putrescine => Spermidine. S-Adenosylmethioninamine + Putrescine <=> 5'-Methylthioadenosine + Spermidine (R01920, EC 2.5.1.16). Catalysed by spermidine synthase: BKX93_16800.

Further reactions:
* gamma-Glutamyl-gamma-aminobutyraldehyde => 4-(L-gamma-Glutamylamino)butanoate. gamma-Glutamyl-gamma-aminobutyraldehyde + NAD+ + H2O <=> 4-(L-gamma-Glutamylamino)butanoate + NADH + H+ (R07417, EC 1.2.1.99). Catalysed by 4-(gamma-glutamylamino)butanal dehydrogenase: BKX93_00325.
* gamma-Glutamyl-gamma-aminobutyraldehyde => 4-(L-gamma-Glutamylamino)butanoate. gamma-Glutamyl-gamma-aminobutyraldehyde + NADP+ + H2O <=> 4-(L-gamma-Glutamylamino)butanoate + NADPH + H+ (R07418, EC 1.2.1.99). Catalysed by 4-(gamma-glutamylamino)butanal dehydrogenase: BKX93_00325.
* (S)-1-Pyrroline-5-carboxylate <=> L-Proline. L-Proline + NAD+ <=> (S)-1-Pyrroline-5-carboxylate + NADH + H+ (R01248, EC 1.5.1.2). Catalysed by pyrroline-5-carboxylate reductase: BKX93_14535.
* 4-Guanidinobutanamide => 4-Guanidinobutanoate. 4-Guanidinobutanamide + H2O <=> 4-Guanidinobutanoate + Ammonia (R03180, EC 3.5.1.4). Catalysed by amidase: BKX93_08265, BKX93_08590, BKX93_10955.
* Agmatine => N-Carbamoylputrescine. Agmatine + H2O <=> N-Carbamoylputrescine + Ammonia (R01416, EC 3.5.3.12). Catalysed by agmatine deiminase: BKX93_07035, BKX93_10945.
* Putrescine => N-Acetylputrescine. Acetyl-CoA + Putrescine <=> CoA + N-Acetylputrescine (R01154, EC 2.3.1.57). Catalysed by diamine N-acetyltransferase: BKX93_19815.
* Putrescine => 4-Aminobutyraldehyde. Putrescine + 2-Oxoglutarate <=> 4-Aminobutyraldehyde + L-Glutamate (R01155, EC 2.6.1.82). Catalysed by putrescine aminotransferase: BKX93_08585.
* Putrescine => 4-Aminobutyraldehyde. Putrescine + Pyruvate <=> 4-Aminobutyraldehyde + L-Alanine (R08714, EC 2.6.1.113). Catalysed by putrescine---pyruvate transaminase: BKX93_00355.
* Spermidine => 4-Aminobutyraldehyde. Spermidine + Oxygen + H2O <=> 1,3-Diaminopropane + 4-Aminobutyraldehyde + Hydrogen peroxide (R01914, EC 1.5.99.6). Catalysed by spermidine dehydrogenase: BKX93_05980.
* Spermidine => 4-Aminobutyraldehyde. Spermidine + Acceptor + H2O <=> 1,3-Diaminopropane + 4-Aminobutyraldehyde + Reduced acceptor (R01915, EC 1.5.99.6). Catalysed by spermidine dehydrogenase: BKX93_05980.
* L-Glutamate 5-semialdehyde => L-Glutamate. L-Glutamate 5-semialdehyde + NAD+ + H2O <=> L-Glutamate + NADH + H+ (R00245, EC 1.2.1.88). Catalysed by RHH-type transcriptional regulator, proline utilization regulon repressor / proline dehydrogenase / delta 1-pyrroline-5-carboxylate dehydrogenase: putA.
* (S)-1-Pyrroline-5-carboxylate => L-Glutamate. (S)-1-Pyrroline-5-carboxylate + NAD+ + 2 H2O <=> L-Glutamate + NADH + H+ (R00707, EC 1.2.1.88). Catalysed by RHH-type transcriptional regulator, proline utilization regulon repressor / proline dehydrogenase / delta 1-pyrroline-5-carboxylate dehydrogenase: putA.
* L-1-Pyrroline-3-hydroxy-5-carboxylate => Hydroxyproline. Hydroxyproline + NAD+ <=> L-1-Pyrroline-3-hydroxy-5-carboxylate + NADH + H+ (R03291, EC 1.5.1.2). Catalysed by pyrroline-5-carboxylate reductase: BKX93_14535.
* L-1-Pyrroline-3-hydroxy-5-carboxylate => Hydroxyproline. Hydroxyproline + NADP+ <=> L-1-Pyrroline-3-hydroxy-5-carboxylate + NADPH + H+ (R03293, EC 1.5.1.2). Catalysed by pyrroline-5-carboxylate reductase: BKX93_14535.
* L-4-Hydroxyglutamate semialdehyde => L-erythro-4-Hydroxyglutamate. L-erythro-4-Hydroxyglutamate + NADH + H+ <=> L-4-Hydroxyglutamate semialdehyde + NAD+ + H2O (R05051, EC 1.2.1.88). Catalysed by RHH-type transcriptional regulator, proline utilization regulon repressor / proline dehydrogenase / delta 1-pyrroline-5-carboxylate dehydrogenase: putA.
* L-1-Pyrroline-3-hydroxy-5-carboxylate => L-erythro-4-Hydroxyglutamate. L-1-Pyrroline-3-hydroxy-5-carboxylate + NAD+ + 2 H2O <=> L-erythro-4-Hydroxyglutamate + NADH + H+ (R04444, EC 1.2.1.88). Catalysed by RHH-type transcriptional regulator, proline utilization regulon repressor / proline dehydrogenase / delta 1-pyrroline-5-carboxylate dehydrogenase: putA.
* L-1-Pyrroline-3-hydroxy-5-carboxylate => L-erythro-4-Hydroxyglutamate. L-1-Pyrroline-3-hydroxy-5-carboxylate + NADP+ + 2 H2O <=> L-erythro-4-Hydroxyglutamate + NADPH + H+ (R04445, EC 1.2.1.88). Catalysed by RHH-type transcriptional regulator, proline utilization regulon repressor / proline dehydrogenase / delta 1-pyrroline-5-carboxylate dehydrogenase: putA.

The pathway described above: Arginine and proline metabolism - Chromobacterium vaccinii
KEGG pathway cvc00330
Class: Metabolism > Amino acid metabolism

Modules complete in this genome:
* Proline biosynthesis, glutamate => proline (M00015)
* Arginine succinyltransferase pathway, arginine => glutamate (M00879)
* Proline degradation, proline => glutamate (M00970)
